One subsystem of ecHepG2 (ecModels, ecHepG2), a genome-scale metabolic model of Homo sapiens: 88 reactions and 18 genes.

1. (arm)
   (13Z)-eicosenoyl-CoA + FAD => pmet_HMR_3240  (mitochondria)
   Genes: ACADVL or ACADM or ACAD9

2. (No1)
   6.825e-06 prot_P49748 [extracellular] + pmet_HMR_3240 [mitochondria] => FADH2 [mitochondria] + trans,cis-2,13-eicosadienoyl-CoA [mitochondria]
   Genes: ACADVL

3. (arm)
   H2O + trans,cis-2,13-eicosadienoyl-CoA => pmet_HMR_3241  (mitochondria)
   Genes: HADHA or ECHS1

4. (No1)
   2.3837e-06 prot_P40939 [extracellular] + pmet_HMR_3241 [mitochondria] => 3(S)-hydroxy-13-cis-eicosenoyl-CoA [mitochondria]
   Genes: HADHA

5. (arm)
   3(S)-hydroxy-13-cis-eicosenoyl-CoA + NAD+ => pmet_HMR_3242  (mitochondria)
   Genes: HSD17B10 or HADHA or HADH

6. (No1)
   1.5288e-07 prot_Q99714 [extracellular] + pmet_HMR_3242 [mitochondria] => 3-oxo-13-cis-eicosenoyl-CoA [mitochondria] + H+ [mitochondria] + NADH [mitochondria]
   Genes: HSD17B10

7. (arm)
   3-oxo-13-cis-eicosenoyl-CoA + CoA => pmet_HMR_3243  (mitochondria)
   Genes: HADHA or HADHB or ACAA2

8. (No1)
   2.3837e-06 prot_P40939 [extracellular] + pmet_HMR_3243 [mitochondria] => acetyl-CoA [mitochondria] + cis-vaccenoyl-CoA [mitochondria]
   Genes: HADHA

9. (arm)
   cis-vaccenoyl-CoA + FAD => pmet_HMR_3244  (mitochondria)
   Genes: ACADVL or ACADM or ACAD9

10. (No1)
   6.825e-06 prot_P49748 [extracellular] + pmet_HMR_3244 [mitochondria] => FADH2 [mitochondria] + trans,cis-octadeca-2,11-dienoyl-CoA [mitochondria]
   Genes: ACADVL

11. (arm)
   H2O + trans,cis-octadeca-2,11-dienoyl-CoA => pmet_HMR_3245  (mitochondria)
   Genes: HADHA or ECHS1

12. (No1)
   2.3837e-06 prot_P40939 [extracellular] + pmet_HMR_3245 [mitochondria] => (S)-3-hydroxy-11-cis-octadecenoyl-CoA [mitochondria]
   Genes: HADHA

13. (arm)
   (S)-3-hydroxy-11-cis-octadecenoyl-CoA + NAD+ => pmet_HMR_3246  (mitochondria)
   Genes: HSD17B10 or HADHA or HADH

14. (No1)
   1.5288e-07 prot_Q99714 [extracellular] + pmet_HMR_3246 [mitochondria] => 3-oxo-11-cis-octadecenoyl-CoA [mitochondria] + H+ [mitochondria] + NADH [mitochondria]
   Genes: HSD17B10

15. (arm)
   3-oxo-11-cis-octadecenoyl-CoA + CoA => pmet_HMR_3247  (mitochondria)
   Genes: HADHA or HADHB or ACAA2

16. (No1)
   2.3837e-06 prot_P40939 [extracellular] + pmet_HMR_3247 [mitochondria] => acetyl-CoA [mitochondria] + palmitoleoyl-CoA [mitochondria]
   Genes: HADHA

17. (arm)
   FAD + palmitoleoyl-CoA => pmet_HMR_3250  (mitochondria)
   Genes: ACADVL or ACADM or ACAD9

18. (No1)
   6.825e-06 prot_P49748 [extracellular] + pmet_HMR_3250 [mitochondria] => FADH2 [mitochondria] + trans,cis-hexadeca-2,9-dienoyl-CoA [mitochondria]
   Genes: ACADVL

19. (arm)
   H2O + trans,cis-hexadeca-2,9-dienoyl-CoA => pmet_HMR_3252  (mitochondria)
   Genes: HADHA or ECHS1

20. (No1)
   2.3837e-06 prot_P40939 [extracellular] + pmet_HMR_3252 [mitochondria] => (S)-3-hydroxypalmitoleoyl-CoA [mitochondria]
   Genes: HADHA

21. (arm)
   (S)-3-hydroxypalmitoleoyl-CoA + NAD+ => pmet_HMR_3254  (mitochondria)
   Genes: HSD17B10 or HADHA or HADH

22. (No1)
   1.5288e-07 prot_Q99714 [extracellular] + pmet_HMR_3254 [mitochondria] => 3-oxopalmitoleoyl-CoA [mitochondria] + H+ [mitochondria] + NADH [mitochondria]
   Genes: HSD17B10

23. (arm)
   3-oxopalmitoleoyl-CoA + CoA => pmet_HMR_3256  (mitochondria)
   Genes: HADHA or HADHB or ACAA2

24. (No1)
   2.3837e-06 prot_P40939 [extracellular] + pmet_HMR_3256 [mitochondria] => (7Z)-tetradecenoyl-CoA [mitochondria] + acetyl-CoA [mitochondria]
   Genes: HADHA

25. (arm)
   (7Z)-tetradecenoyl-CoA + FAD => pmet_HMR_3258  (mitochondria)
   Genes: ACADVL or ACADM or ACAD9

26. (No1)
   6.825e-06 prot_P49748 [extracellular] + pmet_HMR_3258 [mitochondria] => FADH2 [mitochondria] + trans,cis-myristo-2,7-dienoyl-CoA [mitochondria]
   Genes: ACADVL

27. (arm)
   H2O + trans,cis-myristo-2,7-dienoyl-CoA => pmet_HMR_3260  (mitochondria)
   Genes: HADHA or ECHS1

28. (No1)
   2.3837e-06 prot_P40939 [extracellular] + pmet_HMR_3260 [mitochondria] => cis-(3S)-hydroxytetradec-7-enoyl-CoA [mitochondria]
   Genes: HADHA

29. (arm)
   cis-(3S)-hydroxytetradec-7-enoyl-CoA + NAD+ => pmet_HMR_3262  (mitochondria)
   Genes: HSD17B10 or HADHA or HADH

30. (No1)
   1.5288e-07 prot_Q99714 [extracellular] + pmet_HMR_3262 [mitochondria] => 3-oxomyrist-7-enoyl-CoA [mitochondria] + H+ [mitochondria] + NADH [mitochondria]
   Genes: HSD17B10

31. (arm)
   3-oxomyrist-7-enoyl-CoA + CoA => pmet_HMR_3264  (mitochondria)
   Genes: HADHA or HADHB or ACAA2

32. (No1)
   2.3837e-06 prot_P40939 [extracellular] + pmet_HMR_3264 [mitochondria] => (5Z)-dodecenoyl-CoA [mitochondria] + acetyl-CoA [mitochondria]
   Genes: HADHA

33. (reversible) (arm)
   (5Z)-dodecenoyl-CoA => pmet_HMR_3272_REV  (mitochondria)
   Genes: ECH1 or ECI1 or ECI2

34. (reversible) (No1)
   5.6805e-08 prot_Q13011 [extracellular] + pmet_HMR_3272_REV [mitochondria] => (2E)-dodecenoyl-CoA [mitochondria]
   Genes: ECH1

35. (arm)
   (2E)-dodecenoyl-CoA => pmet_HMR_3272  (mitochondria)
   Genes: ECH1 or ECI1 or ECI2

36. (No1)
   5.6805e-08 prot_Q13011 [extracellular] + pmet_HMR_3272 [mitochondria] => (5Z)-dodecenoyl-CoA [mitochondria]
   Genes: ECH1

37. (No2)
   1.0175e-05 prot_P42126 [extracellular] + pmet_HMR_3272 [mitochondria] => (5Z)-dodecenoyl-CoA [mitochondria]
   Genes: ECI1

38. (No3)
   1.0175e-05 prot_O75521 [extracellular] + pmet_HMR_3272 [mitochondria] => (5Z)-dodecenoyl-CoA [mitochondria]
   Genes: ECI2

39. (reversible) (No2)
   1.0175e-05 prot_P42126 [extracellular] + pmet_HMR_3272_REV [mitochondria] => (2E)-dodecenoyl-CoA [mitochondria]
   Genes: ECI1

40. (reversible) (No3)
   1.0175e-05 prot_O75521 [extracellular] + pmet_HMR_3272_REV [mitochondria] => (2E)-dodecenoyl-CoA [mitochondria]
   Genes: ECI2

41. (No2)
   1.8769e-05 prot_P55084 [extracellular] + pmet_HMR_3264 [mitochondria] => (5Z)-dodecenoyl-CoA [mitochondria] + acetyl-CoA [mitochondria]
   Genes: HADHB

42. (No3)
   1.8769e-05 prot_P42765 [extracellular] + pmet_HMR_3264 [mitochondria] => (5Z)-dodecenoyl-CoA [mitochondria] + acetyl-CoA [mitochondria]
   Genes: ACAA2

43. (No2)
   2.3837e-06 prot_P40939 [extracellular] + pmet_HMR_3262 [mitochondria] => 3-oxomyrist-7-enoyl-CoA [mitochondria] + H+ [mitochondria] + NADH [mitochondria]
   Genes: HADHA

44. (No3)
   1.5288e-07 prot_Q16836 [extracellular] + pmet_HMR_3262 [mitochondria] => 3-oxomyrist-7-enoyl-CoA [mitochondria] + H+ [mitochondria] + NADH [mitochondria]
   Genes: HADH

45. (No2)
   4.9017e-08 prot_P30084 [extracellular] + pmet_HMR_3260 [mitochondria] => cis-(3S)-hydroxytetradec-7-enoyl-CoA [mitochondria]
   Genes: ECHS1

46. (No2)
   1.4468e-05 prot_P11310 [extracellular] + pmet_HMR_3258 [mitochondria] => FADH2 [mitochondria] + trans,cis-myristo-2,7-dienoyl-CoA [mitochondria]
   Genes: ACADM

47. (No3)
   2.8637e-08 prot_Q9H845 [extracellular] + pmet_HMR_3258 [mitochondria] => FADH2 [mitochondria] + trans,cis-myristo-2,7-dienoyl-CoA [mitochondria]
   Genes: ACAD9

48. (No2)
   1.8769e-05 prot_P55084 [extracellular] + pmet_HMR_3256 [mitochondria] => (7Z)-tetradecenoyl-CoA [mitochondria] + acetyl-CoA [mitochondria]
   Genes: HADHB

49. (No3)
   1.8769e-05 prot_P42765 [extracellular] + pmet_HMR_3256 [mitochondria] => (7Z)-tetradecenoyl-CoA [mitochondria] + acetyl-CoA [mitochondria]
   Genes: ACAA2

50. (No2)
   2.3837e-06 prot_P40939 [extracellular] + pmet_HMR_3254 [mitochondria] => 3-oxopalmitoleoyl-CoA [mitochondria] + H+ [mitochondria] + NADH [mitochondria]
   Genes: HADHA

51. (No3)
   1.5288e-07 prot_Q16836 [extracellular] + pmet_HMR_3254 [mitochondria] => 3-oxopalmitoleoyl-CoA [mitochondria] + H+ [mitochondria] + NADH [mitochondria]
   Genes: HADH

52. (No2)
   4.9017e-08 prot_P30084 [extracellular] + pmet_HMR_3252 [mitochondria] => (S)-3-hydroxypalmitoleoyl-CoA [mitochondria]
   Genes: ECHS1

53. (No2)
   1.4468e-05 prot_P11310 [extracellular] + pmet_HMR_3250 [mitochondria] => FADH2 [mitochondria] + trans,cis-hexadeca-2,9-dienoyl-CoA [mitochondria]
   Genes: ACADM

54. (No3)
   2.8637e-08 prot_Q9H845 [extracellular] + pmet_HMR_3250 [mitochondria] => FADH2 [mitochondria] + trans,cis-hexadeca-2,9-dienoyl-CoA [mitochondria]
   Genes: ACAD9

55. (No2)
   1.8769e-05 prot_P55084 [extracellular] + pmet_HMR_3247 [mitochondria] => acetyl-CoA [mitochondria] + palmitoleoyl-CoA [mitochondria]
   Genes: HADHB

56. (No3)
   1.8769e-05 prot_P42765 [extracellular] + pmet_HMR_3247 [mitochondria] => acetyl-CoA [mitochondria] + palmitoleoyl-CoA [mitochondria]
   Genes: ACAA2

57. (No2)
   2.3837e-06 prot_P40939 [extracellular] + pmet_HMR_3246 [mitochondria] => 3-oxo-11-cis-octadecenoyl-CoA [mitochondria] + H+ [mitochondria] + NADH [mitochondria]
   Genes: HADHA

58. (No3)
   1.5288e-07 prot_Q16836 [extracellular] + pmet_HMR_3246 [mitochondria] => 3-oxo-11-cis-octadecenoyl-CoA [mitochondria] + H+ [mitochondria] + NADH [mitochondria]
   Genes: HADH

59. (No2)
   4.9017e-08 prot_P30084 [extracellular] + pmet_HMR_3245 [mitochondria] => (S)-3-hydroxy-11-cis-octadecenoyl-CoA [mitochondria]
   Genes: ECHS1

60. (No2)
   1.4468e-05 prot_P11310 [extracellular] + pmet_HMR_3244 [mitochondria] => FADH2 [mitochondria] + trans,cis-octadeca-2,11-dienoyl-CoA [mitochondria]
   Genes: ACADM

61. (No3)
   2.8637e-08 prot_Q9H845 [extracellular] + pmet_HMR_3244 [mitochondria] => FADH2 [mitochondria] + trans,cis-octadeca-2,11-dienoyl-CoA [mitochondria]
   Genes: ACAD9

62. (No2)
   1.8769e-05 prot_P55084 [extracellular] + pmet_HMR_3243 [mitochondria] => acetyl-CoA [mitochondria] + cis-vaccenoyl-CoA [mitochondria]
   Genes: HADHB

63. (No3)
   1.8769e-05 prot_P42765 [extracellular] + pmet_HMR_3243 [mitochondria] => acetyl-CoA [mitochondria] + cis-vaccenoyl-CoA [mitochondria]
   Genes: ACAA2

64. (No2)
   2.3837e-06 prot_P40939 [extracellular] + pmet_HMR_3242 [mitochondria] => 3-oxo-13-cis-eicosenoyl-CoA [mitochondria] + H+ [mitochondria] + NADH [mitochondria]
   Genes: HADHA

65. (No3)
   1.5288e-07 prot_Q16836 [extracellular] + pmet_HMR_3242 [mitochondria] => 3-oxo-13-cis-eicosenoyl-CoA [mitochondria] + H+ [mitochondria] + NADH [mitochondria]
   Genes: HADH

66. (No2)
   4.9017e-08 prot_P30084 [extracellular] + pmet_HMR_3241 [mitochondria] => 3(S)-hydroxy-13-cis-eicosenoyl-CoA [mitochondria]
   Genes: ECHS1

67. (No2)
   1.4468e-05 prot_P11310 [extracellular] + pmet_HMR_3240 [mitochondria] => FADH2 [mitochondria] + trans,cis-2,13-eicosadienoyl-CoA [mitochondria]
   Genes: ACADM

68. (No3)
   2.8637e-08 prot_Q9H845 [extracellular] + pmet_HMR_3240 [mitochondria] => FADH2 [mitochondria] + trans,cis-2,13-eicosadienoyl-CoA [mitochondria]
   Genes: ACAD9

69. (arm)
   (13Z)-eicosenoyl-CoA + O2 => pmet_HMR_3356  (peroxisome)
   Genes: ACOX3 or ACOX1

70. (No1)
   12.8601 prot_O15254 [extracellular] + pmet_HMR_3356 [peroxisome] => H2O2 [peroxisome] + trans,cis-2,13-eicosadienoyl-CoA [peroxisome]
   Genes: ACOX3

71. (No1)
   H2O [peroxisome] + trans,cis-2,13-eicosadienoyl-CoA [peroxisome] + 1.5288e-07 prot_Q08426 [extracellular] => 3(S)-hydroxy-13-cis-eicosenoyl-CoA [peroxisome]
   Genes: EHHADH

72. (arm)
   3(S)-hydroxy-13-cis-eicosenoyl-CoA + NAD+ => pmet_HMR_3358  (peroxisome)
   Genes: EHHADH or HSD17B4

73. (No1)
   1.5288e-07 prot_Q08426 [extracellular] + pmet_HMR_3358 [peroxisome] => 3-oxo-13-cis-eicosenoyl-CoA [peroxisome] + H+ [peroxisome] + NADH [peroxisome]
   Genes: EHHADH

74. (arm)
   3-oxo-13-cis-eicosenoyl-CoA + CoA => pmet_HMR_3359  (peroxisome)
   Genes: ACAA1 or MYO5B

75. (No1)
   1.8769e-05 prot_P09110 [extracellular] + pmet_HMR_3359 [peroxisome] => acetyl-CoA [peroxisome] + cis-vaccenoyl-CoA [peroxisome]
   Genes: ACAA1

76. (arm)
   cis-vaccenoyl-CoA + O2 => pmet_HMR_3360  (peroxisome)
   Genes: ACOX3 or ACOX1

77. (No1)
   12.8601 prot_O15254 [extracellular] + pmet_HMR_3360 [peroxisome] => H2O2 [peroxisome] + trans,cis-octadeca-2,11-dienoyl-CoA [peroxisome]
   Genes: ACOX3

78. (No1)
   H2O [peroxisome] + trans,cis-octadeca-2,11-dienoyl-CoA [peroxisome] + 1.5288e-07 prot_Q08426 [extracellular] => (S)-3-hydroxy-11-cis-octadecenoyl-CoA [peroxisome]
   Genes: EHHADH

79. (arm)
   (S)-3-hydroxy-11-cis-octadecenoyl-CoA + NAD+ => pmet_HMR_3362  (peroxisome)
   Genes: EHHADH or HSD17B4

80. (No1)
   1.5288e-07 prot_Q08426 [extracellular] + pmet_HMR_3362 [peroxisome] => 3-oxo-11-cis-octadecenoyl-CoA [peroxisome] + H+ [peroxisome] + NADH [peroxisome]
   Genes: EHHADH

81. (arm)
   3-oxo-11-cis-octadecenoyl-CoA + CoA => pmet_HMR_3363  (peroxisome)
   Genes: ACAA1 or MYO5B

82. (No1)
   1.8769e-05 prot_P09110 [extracellular] + pmet_HMR_3363 [peroxisome] => acetyl-CoA [peroxisome] + palmitoleoyl-CoA [peroxisome]
   Genes: ACAA1

83. (No2)
   1.8769e-05 prot_Q9ULV0 [extracellular] + pmet_HMR_3363 [peroxisome] => acetyl-CoA [peroxisome] + palmitoleoyl-CoA [peroxisome]
   Genes: MYO5B

84. (No2)
   1.4172e-06 prot_P51659 [extracellular] + pmet_HMR_3362 [peroxisome] => 3-oxo-11-cis-octadecenoyl-CoA [peroxisome] + H+ [peroxisome] + NADH [peroxisome]
   Genes: HSD17B4

85. (No2)
   12.8601 prot_Q15067 [extracellular] + pmet_HMR_3360 [peroxisome] => H2O2 [peroxisome] + trans,cis-octadeca-2,11-dienoyl-CoA [peroxisome]
   Genes: ACOX1

86. (No2)
   1.8769e-05 prot_Q9ULV0 [extracellular] + pmet_HMR_3359 [peroxisome] => acetyl-CoA [peroxisome] + cis-vaccenoyl-CoA [peroxisome]
   Genes: MYO5B

87. (No2)
   1.4172e-06 prot_P51659 [extracellular] + pmet_HMR_3358 [peroxisome] => 3-oxo-13-cis-eicosenoyl-CoA [peroxisome] + H+ [peroxisome] + NADH [peroxisome]
   Genes: HSD17B4

88. (No2)
   12.8601 prot_Q15067 [extracellular] + pmet_HMR_3356 [peroxisome] => H2O2 [peroxisome] + trans,cis-2,13-eicosadienoyl-CoA [peroxisome]
   Genes: ACOX1

Subsystem: Beta oxidation of unsaturated fatty acids (n-7) (mitochondrial)